EMBL GEMs Planobispora rosea ATCC 53733: Phosphate and sulfur
Organism: Planobispora rosea ATCC 53733
3 reactions and 1 gene.
The model file names no subsystems; reactions are grouped by the subsystem or pathway that their identifiers have in BiGG, VMH, KEGG or MetaCyc, so a group may be only a fragment of its pathway.

1. FmnRD dependent monooxygenase  methanesulfonate (FDMO_1)
   Methanesulfonate + O2 + Flavin mononucleotide reduced -> Formaldehyde + FMN + H+ + H2O + Sulfite  (cytosol)
   Genes: WP_068922918.1

2. FMN dependent monooxygenase  hexanesulfonate (FDMO3_1)
   O2 + Flavin mononucleotide reduced + Hexanesulfonate -> FMN + H+ + H2O + Sulfite + Hexanal  (cytosol)
   Genes: WP_068922918.1

3. FMN dependent monooxygenase  taurine (FDMO4_1)
   O2 + Taurine + Flavin mononucleotide reduced -> FMN + H+ + H2O + Sulfite + Aminoacetaldehyde  (cytosol)
   Genes: WP_068922918.1